Organism: Lonicera japonica
Source: MapMan bin assignment (PLAZA 5.0)

MUS81-dependent (4):
Lj4C861G1, Lj9A645G78, Lj9A645G79, Lj9C645T11

MUS81-independent (7):
Lj7A482G28, Lj9A438G54, Lj6P350T22, Lj6A353T82, Lj6C358T14, Lj6P352T60, Lj6A353T83

Holliday junction resolvase (1):
Lj7A521G13

Holliday junction resolvase (1):
Lj1A996G52

MapMan bin: Cell cycle organisation > mitosis and meiosis > meiotic recombination > meiotic crossover > class II interference-insensitive crossover pathway
Identifier: 13.3.5.5.2
Parent bin: Cell cycle organisation > mitosis and meiosis > meiotic recombination > meiotic crossover
Child terms with annotated genes: Cell cycle organisation > mitosis and meiosis > meiotic recombination > meiotic crossover > class II interference-insensitive crossover pathway > MUS81-dependent pathway (4); Cell cycle organisation > mitosis and meiosis > meiotic recombination > meiotic crossover > class II interference-insensitive crossover pathway > MUS81-independent pathway (7); Cell cycle organisation > mitosis and meiosis > meiotic recombination > meiotic crossover > class II interference-insensitive crossover pathway > Holliday junction resolvase (GEN1) (1); Cell cycle organisation > mitosis and meiosis > meiotic recombination > meiotic crossover > class II interference-insensitive crossover pathway > Holliday junction resolvase (SEND1) (1)
